D-tagatose 6-phosphate degradation in Lachnoanaerobaculum orale

Class: Carbohydrate metabolism. Proteins placed by automatic annotation (unreviewed entries).

Sub-pathway: D-glyceraldehyde 3-phosphate and glycerone phosphate from D-tagatose 6-phosphate
Step 1 of 2: tagatose-6-phosphate kinase (EC 2.7.1.144). Genes: pfkB (EHW90_02930, A0A3P3Q438)
  D-tagatofuranose 6-phosphate + ATP = D-tagatofuranose 1,6-bisphosphate + ADP + H(+) [RHEA:12420]
